L-aspartate degradation II

Organism: Trifolium pratense
Source: RedcloverCyc enzyme list, placed on PMN pathways by enzyme name (computationally predicted pathway/genome database)

Identifier: MALATE-ASPARTATE-SHUTTLE-PWY
Pathway class: Generation of Precursor Metabolites and Energy
Evidence in the reference record: computational

Summary (from the reference record of this pathway):
In this eukaryotic route of aspartate degradation, aspartate is converted to malate as part of the reversible malate-aspartate shuttle. This pathway spans the mitochondrial and cytoplasmic spaces, transferring reducing equivalents across the mitochondrial membrane. It is one of several shuttle mechanisms used to transfer electrons from cytosolic NADH produced by glycolysis into the mitochondrion, because NADH itself cannot cross the inner mitochondrial membrane. Inside the mitochondrion, NADH can be oxidized by the electron transport chain to produce ATP.

In the cytosolic reactions of this shuttle shown here, oxaloacetate produced by transamination of aspartate is reduced to malate by electrons from NADH. Malate is transported into the mitochondrial matrix via the malate-α-ketoglutarate carrier. There, malate is oxidized by NAD+ back to oxaloacetate, forming NADH. Mitochondrial oxaloacetate (which also does not readily cross the inner mitochondrial membrane) is transaminated to aspartate, which can be transported back to the cytosol via the glutamate-aspartate carrier. In the cytosol, oxaloacetate is regenerated by transamination of aspartate. Because this shuttle is reversible, electrons from NADH are brought into the mitochondrion when the NADH/NAD+ ratio is higher in the cytosol than in the mitochondrial matrix. The malate-aspartate shuttle yields approximately 3 molecules of ATP per molecule of cytosolic NADH [Voet04].

In mammals, this shuttle is found in liver, heart and kidney. The malate-aspartate shuttle may be present in fungi [PMID 14622413]. In plants, however, a malate/oxaloacetate shuttle has been described [PMID 14671011].

In another route of aspartate degradation in eukaryotes and prokaryotes, aspartate is converted to the corresponding keto acid, oxaloacetate (a TCA cycle I (prokaryotic) intermediate), by the transamination reaction shown here (see pathway L-aspartate degradation I). This reversible reaction also biosynthesizes aspartate (see pathway L-aspartate biosynthesis). In addition, aspartate is a precursor for many other compounds including lysine, threonine, methionine and NAD+ (see aspartate superpathway and pathway L-aspartate biosynthesis). In mammals and most land vertebrates, aspartate can also be degraded by entering the urea cycle at the point of citrulline, and is ultimately converted to fumarate (see pathway urea cycle). In prokaryotes, aspartate can be degraded to fumarate by aspartate ammonia-lyase (see pathway L-glutamate degradation II).

Steps:
1. L-aspartate + 2-oxoglutarate <=> oxaloacetate + L-glutamate (EC 2.6.1.1; ASPAMINOTRANS-RXN)
   enzyme: aspartate transaminase, encoded by TP57577_TGAC_V2_GENE21966, TP57577_TGAC_V2_GENE19597, TP57577_TGAC_V2_GENE2157, TP57577_TGAC_V2_GENE28210, TP57577_TGAC_V2_GENE25308, TP57577_TGAC_V2_GENE38865, TP57577_TGAC_V2_GENE1391, TP57577_TGAC_V2_GENE15154
2. oxaloacetate + NADH + H+ <=> (S)-malate + NAD+ (EC 1.1.1.37; MALATE-DEH-RXN)
   enzyme: malate dehydrogenase, encoded by TP57577_TGAC_V2_GENE6519, TP57577_TGAC_V2_GENE9254, TP57577_TGAC_V2_GENE1500, TP57577_TGAC_V2_GENE17370, TP57577_TGAC_V2_GENE27273, TP57577_TGAC_V2_GENE12462, TP57577_TGAC_V2_GENE3935, TP57577_TGAC_V2_GENE25973, TP57577_TGAC_V2_GENE16892, TP57577_TGAC_V2_GENE29218, TP57577_TGAC_V2_GENE28860, TP57577_TGAC_V2_GENE37770, TP57577_TGAC_V2_GENE703, TP57577_TGAC_V2_GENE22541, TP57577_TGAC_V2_GENE14390, TP57577_TGAC_V2_GENE25158, TP57577_TGAC_V2_GENE36568, TP57577_TGAC_V2_GENE23449, TP57577_TGAC_V2_GENE23460

Genes (27): TP57577_TGAC_V2_GENE21966, TP57577_TGAC_V2_GENE19597, TP57577_TGAC_V2_GENE2157, TP57577_TGAC_V2_GENE28210, TP57577_TGAC_V2_GENE25308, TP57577_TGAC_V2_GENE38865, TP57577_TGAC_V2_GENE1391, TP57577_TGAC_V2_GENE15154, TP57577_TGAC_V2_GENE6519, TP57577_TGAC_V2_GENE9254, TP57577_TGAC_V2_GENE1500, TP57577_TGAC_V2_GENE17370, TP57577_TGAC_V2_GENE27273, TP57577_TGAC_V2_GENE12462, TP57577_TGAC_V2_GENE3935, TP57577_TGAC_V2_GENE25973, TP57577_TGAC_V2_GENE16892, TP57577_TGAC_V2_GENE29218, TP57577_TGAC_V2_GENE28860, TP57577_TGAC_V2_GENE37770, TP57577_TGAC_V2_GENE703, TP57577_TGAC_V2_GENE22541, TP57577_TGAC_V2_GENE14390, TP57577_TGAC_V2_GENE25158, TP57577_TGAC_V2_GENE36568, TP57577_TGAC_V2_GENE23449, TP57577_TGAC_V2_GENE23460
